Phosphotransferase system (PTS) - Chlorobium phaeovibrioides
KEGG pathway pvi02060
Organism: Chlorobium phaeovibrioides (Prokaryotes > Bacteria > Chlorobiota > Chlorobium)
Projected from a reference pathway through KEGG orthologs, so not all of it need apply to this organism.
Class: Environmental Information Processing > Membrane transport

Interactions and regulation (reference wiring, genes placed by orthology):
- Key: -> activation, -| inhibition, => induced expression, =| repressed expression, --- binding, -+- dissociation, ..> indirect effect, -/- lost interaction, ... state change.
- Cvib_1571 [ptsI] -> Cvib_0233 [ptsH] (phosphorylation)
- Cvib_0233 [ptsH] -> Cvib_0695 [fruB] (phosphorylation)

Genes:
- Cvib_1571: phosphoenolpyruvate--protein phosphotransferase [K08483; EC 2.7.3.9]
- Cvib_0233: Phosphotransferase system, phosphocarrier protein HPr [K02784]
- Cvib_0695: PTS system IIA component, Fru family [K02768; EC 2.7.1.202]
